Organism: Caulobacter endophyticus. Proteins placed by automatic annotation (unreviewed entries).

Sub-pathway: L-histidine from 5-phospho-alpha-D-ribose 1-diphosphate
Step 1 of 9: ATP phosphoribosyltransferase (EC 2.4.2.17). Genes: DDF67_17160 (A0A2T9JQE0)
  1-(5-phospho-beta-D-ribosyl)-ATP + diphosphate = 5-phospho-alpha-D-ribose 1-diphosphate + ATP [RHEA:18473]
Step 2 of 9: phosphoribosyl-ATP diphosphatase (EC 3.6.1.31). Genes: hisE (DDF67_11480, A0A2T9K1R0)
  1-(5-phospho-beta-D-ribosyl)-ATP + H2O = 1-(5-phospho-beta-D-ribosyl)-5'-AMP + diphosphate + H(+) [RHEA:22828]
Step 3 of 9: phosphoribosyl-AMP cyclohydrolase (EC 3.5.4.19); phosphoribosyl-ATP diphosphatase (EC 3.6.1.31). Genes: hisI (DDF67_18900, A0A2T9JLX9)
  1-(5-phospho-beta-D-ribosyl)-5'-AMP + H2O = 1-(5-phospho-beta-D-ribosyl)-5-[(5-phospho-beta-D-ribosylamino)methylideneamino]imidazole-4-carboxamide [RHEA:20049]
  1-(5-phospho-beta-D-ribosyl)-ATP + H2O = 1-(5-phospho-beta-D-ribosyl)-5'-AMP + diphosphate + H(+) [RHEA:22828]
Step 4 of 9: 1-(5-phosphoribosyl)-5-[(5-phosphoribosylamino)methylideneamino]imidazole-4-carboxamide isomerase (EC 5.3.1.16). Genes: hisA (DDF67_11470, A0A2T9K1U3)
  1-(5-phospho-beta-D-ribosyl)-5-[(5-phospho-beta-D-ribosylamino)methylideneamino]imidazole-4-carboxamide = 5-[(5-phospho-1-deoxy-D-ribulos-1-ylimino)methylamino]-1-(5-phospho-beta-D-ribosyl)imidazole-4-carboxamide [RHEA:15469]
Step 5 of 9: imidazole glycerol-phosphate synthase (EC 4.3.2.10). Genes: hisF (DDF67_11475, A0A2T9K1R3)
  5-[(5-phospho-1-deoxy-D-ribulos-1-ylimino)methylamino]-1-(5-phospho-beta-D-ribosyl)imidazole-4-carboxamide + L-glutamine = D-erythro-1-(imidazol-4-yl)glycerol 3-phosphate + 5-amino-1-(5-phospho-beta-D-ribosyl)imidazole-4-carboxamide + L-glutamate + H(+) [RHEA:24793]
Step 5 of 9: imidazole glycerol-phosphate synthase (EC 4.3.2.10); glutaminase (EC 3.5.1.2). Genes: hisH (DDF67_11465, A0A2T9K272)
  5-[(5-phospho-1-deoxy-D-ribulos-1-ylimino)methylamino]-1-(5-phospho-beta-D-ribosyl)imidazole-4-carboxamide + L-glutamine = D-erythro-1-(imidazol-4-yl)glycerol 3-phosphate + 5-amino-1-(5-phospho-beta-D-ribosyl)imidazole-4-carboxamide + L-glutamate + H(+) [RHEA:24793]
  L-glutamine + H2O = L-glutamate + NH4(+) [RHEA:15889]
Step 6 of 9: imidazoleglycerol-phosphate dehydratase (EC 4.2.1.19). Genes: hisB (DDF67_11460, A0A2T9K1N6)
  D-erythro-1-(imidazol-4-yl)glycerol 3-phosphate = 3-(imidazol-4-yl)-2-oxopropyl phosphate + H2O [RHEA:11040]
Step 7 of 9: histidinol-phosphate transaminase (EC 2.6.1.9). Genes: hisC (DDF67_14365, A0A2T9JUN7), hisC (DDF67_07895, A0A2T9K5D5)
  L-histidinol phosphate + 2-oxoglutarate = 3-(imidazol-4-yl)-2-oxopropyl phosphate + L-glutamate [RHEA:23744]
Step 8 of 9: histidinol-phosphatase (EC 3.1.3.15). Genes: hisN (DDF67_07060, A0A2T9K681)
  L-histidinol phosphate + H2O = L-histidinol + phosphate [RHEA:14465]
Step 9 of 9: histidinol dehydrogenase (EC 1.1.1.23). Genes: hisD (DDF67_15560, A0A2T9JSQ9)
  L-histidinol + 2 NAD(+) + H2O = L-histidine + 2 NADH + 3 H(+) [RHEA:20641]

Pathway: L-histidine biosynthesis (amino-acid biosynthesis) in Caulobacter endophyticus.
